UDP-alpha-D-glucuronate biosynthesis in Mycobacterium simulans

Class: Nucleotide-sugar biosynthesis. Proteins placed by automatic annotation (unreviewed entries).

Sub-pathway: UDP-alpha-D-glucuronate from UDP-alpha-D-glucose
Step 1 of 1: UDP-glucose 6-dehydrogenase (EC 1.1.1.22). Genes: rkpK_2 (MSIMFB_00734, A0A7Z7IGW2), rkpK_1 (MSIMFB_00494, A0A7Z7IIZ3)
  UDP-alpha-D-glucose + 2 NAD(+) + H2O = UDP-alpha-D-glucuronate + 2 NADH + 3 H(+) [RHEA:23596]
